A KEGG organism pathway
Organism: Staphylococcus succinus (Prokaryotes > Bacteria > Bacilli > Staphylococcus)
Projected from a reference pathway through KEGG orthologs, so not all of it need apply to this organism.
Only part of this genome's gene assignments is listed here.

## Reaction sequence 1
(1) L-Serine => O-Acetyl-L-serine. L-Serine + Acetyl-CoA <=> O-Acetyl-L-serine + CoA (R00586, EC 2.3.1.30). Catalysed by serine O-acetyltransferase: cysE (ACSSAF_11665).
(2) O-Acetyl-L-serine + Hydrogen sulfide => L-Cysteine. O-Acetyl-L-serine + Hydrogen sulfide <=> L-Cysteine + Acetate (R00897, EC 2.5.1.47). Catalysed by cysteine synthase: cysK (ACSSAF_11830).

## Reaction sequence 2 (genes listed for only part of it)
(1) Sulfate <=> Adenylyl sulfate. ATP + Sulfate <=> Diphosphate + Adenylyl sulfate (R00529, EC 2.7.7.4). Catalysed by sulfate adenylyltransferase: sat (ACSSAF_12625).
(2) Adenylyl sulfate => 3'-Phosphoadenylyl sulfate. ATP + Adenylyl sulfate <=> ADP + 3'-Phosphoadenylyl sulfate (R00509, EC 2.7.1.25). Catalysed by adenylylsulfate kinase: cysC (ACSSAF_12620).
(3) 3'-Phosphoadenylyl sulfate => Sulfite. Reaction R02021.
(4) Sulfite <=> Hydrogen sulfide. Reaction R00858 or R00859.

## Further reactions
* L-Homoserine => O-Succinyl-L-homoserine. Succinyl-CoA + L-Homoserine <=> CoA + O-Succinyl-L-homoserine (R01777, EC 2.3.1.46). Catalysed by homoserine O-acetyltransferase/O-succinyltransferase: metX (ACSSAF_00060).

Name of this pathway: Sulfur metabolism - Staphylococcus succinus
KEGG pathway ssuc00920
Class: Metabolism > Energy metabolism

Sulfur is an essential element for life and the metabolism of organic sulfur compounds plays an important role in the global sulfur cycle. Sulfur occurs in various oxidation states ranging from +6 in sulfate to -2 in sulfide (H2S). Sulfate reduction can occur in both an energy consuming assimilatory pathway and an energy producing dissimilatory pathway. The assimilatory pathway, which is found in a wide range of organisms, produces reduced sulfur compounds for the biosynthesis of S-containing amino acids and does not lead to direct excretion of sulfide. In the dissimilatory pathway, which is restricted to obligatory anaerobic bacterial and archaeal lineages, sulfate (or sulfur) is the terminal electron acceptor of the respiratory chain producing large quantities of inorganic sulfide. Both pathways start from the activation of sulfate by reaction with ATP to form adenylyl sulfate (APS). In the assimilatory pathway APS is converted to 3'-phosphoadenylyl sulfate (PAPS) and then reduced to sulfite, and sulfite is further reduced to sulfide by the assimilatory sulfite reductase. In the dissimilatory pathway APS is directly reduced to sulfite, and sulfite is further reduced to sulfide by the dissimilatory sulfite reductase. The capacity for oxidation of sulfur is quite widespread among bacteria and archaea, comprising phototrophs and chemolithoautotrophs. The SOX (sulfur-oxidation) system is a well-known sulfur oxidation pathway and is found in both photosynthetic and non-photosynthetic sulfur-oxidizing bacteria. Green sulfur bacteria and purple sulfur bacteria carry out anoxygenic photosynthesis with reduced sulfur compounds such as sulfide and elemental sulfur, as well as thiosulfate (in some species with the SOX system), as the electron donor for photoautotrophic growth. In some chemolithoautotrophic sulfur oxidizers (such as Thiobacillus denitrificans), it has been suggested that dissimilatory sulfur reduction enzymes operate in the reverse direction, forming a sulfur oxidation pathway from sulfite to APS and then to sulfate.

## Modules complete in this genome
* Cysteine biosynthesis, serine => cysteine (M00021)
* Assimilatory sulfate reduction, sulfate => H2S (M00176)
